One subsystem of AGORA2 Parabacteroides merdae ERR1022364, a genome-scale metabolic model of Parabacteroides merdae ERR1022364, version 2.01: 11 reactions and 8 genes.
Reactions are grouped by the subsystem they have in other AGORA2 strains.

- D-ribulose 5-phosphate(2-) → 3,4-dihydroxy-2-butanone 4-phosphate + Formate + H+ in the cytoplasm. 3,4-Dihydroxy-2-butanone-4-phosphate synthase (EC 4.1.99.12), encoded by ERR1022364.contigs.RAST.CDS.2910 and ERR1022364.contigs.RAST.CDS.2910.
- 4-(1-D-Ribitylamino)-5-aminouracil + 3,4-dihydroxy-2-butanone 4-phosphate → 6,7-Dimethyl-8-(1-D-ribityl)lumazine + 2 H2O + phosphate in the cytoplasm. riboflavin synthase (EC 2.5.1.9), encoded by ERR1022364.contigs.RAST.CDS.2063.
- 2 6,7-Dimethyl-8-(1-D-ribityl)lumazine → 4-(1-D-Ribitylamino)-5-aminouracil + Riboflavin in the cytoplasm. riboflavin synthase (EC 2.5.1.9), encoded by ERR1022364.contigs.RAST.CDS.3756.
- ATP + Riboflavin → ADP + FMN + H+ in the cytoplasm. Riboflavin Kinase (EC 2.7.1.26), encoded by ERR1022364.contigs.RAST.CDS.733 and ERR1022364.contigs.RAST.CDS.733.
- ATP + FMN + H+ → FAD + Diphosphate in the cytoplasm. FMN Adenylyltransferase (EC 2.7.7.2), encoded by ERR1022364.contigs.RAST.CDS.733 and ERR1022364.contigs.RAST.CDS.733.
- 4 Fe2+ + 4 H+ + O2 → 4 Fe3+ + 2 H2O in the cytoplasm. Ferroxidase (EC 1.16.3.1), encoded by ERR1022364.contigs.RAST.CDS.651.
- GTP + 3 H2O → 2,5-Diamino-6-hydroxy-4-(5-phosphoribosylamino)-pyrimidine + Formate + 2 H+ + Diphosphate in the cytoplasm. GTP cyclohydrolase II (EC 3.5.4.25), encoded by ERR1022364.contigs.RAST.CDS.2910.
- 2,5-Diamino-6-hydroxy-4-(5-phosphoribosylamino)-pyrimidine + H2O + H+ → 5-Amino-6-(5-phosphoribosylamino)uracil + Ammonium in the cytoplasm. diaminohydroxyphosphoribosylaminopyrimidine deaminase (EC 3.5.4.26), encoded by ERR1022364.contigs.RAST.CDS.2841 and ERR1022364.contigs.RAST.CDS.2841.
- 5-Amino-6-(5-phosphoribosylamino)uracil + H+ + NADPH → 5-Amino-6-(5-phosphoribitylamino)uracil + NADP+ in the cytoplasm. 5-amino-6-(5-phosphoribosylamino)uracil reductase (EC 1.1.1.193), encoded by ERR1022364.contigs.RAST.CDS.2841.
- 5-Amino-6-(5-phosphoribitylamino)uracil + H2O → 4-(1-D-Ribitylamino)-5-aminouracil + phosphate in the cytoplasm. pyrimidine phosphatase (EC 3.1.3.-), no gene assigned.
- ATP + GTP → AMP + Guanosine 3-diphosphate 5-triphosphate + H+ in the cytoplasm. GTP diphosphokinase (EC 2.7.6.5), encoded by ERR1022364.contigs.RAST.CDS.1833 or ERR1022364.contigs.RAST.CDS.3215.

Subsystem: Vitamin B2 metabolism